Propanoate degradation in Segniliparus rotundus DSM 44985

Class: Organic acid metabolism. Proteins placed by automatic annotation (unreviewed entries).

Member: aconitate hydratase (EC 4.2.1.3); 2-methylisocitrate dehydratase (EC 4.2.1.99). Genes: Srot_1473 (D6Z7K6)
  citrate = D-threo-isocitrate [RHEA:10336]
  (2S,3R)-3-hydroxybutane-1,2,3-tricarboxylate = 2-methyl-cis-aconitate + H2O [RHEA:17941]
Member: 2-methylisocitrate dehydratase (EC 4.2.1.99). Genes: leuC (Srot_1397, D6Z7D1)
  (2S,3R)-3-hydroxybutane-1,2,3-tricarboxylate = 2-methyl-cis-aconitate + H2O [RHEA:17941]
